Porphyrin and chlorophyll metabolism in unclassified Veillonellaceae (metagenomic species pangenome msp_1065)
Subsystem of Gut microbiome atlas model msp_1065, a genome-scale metabolic model of unclassified Veillonellaceae (metagenomic species pangenome msp_1065). It holds 47 reactions.
The model file names no subsystems; reactions are grouped by the subsystem or pathway that their identifiers have in BiGG, VMH, KEGG or MetaCyc, so a group may be only a fragment of its pathway.

1. 5-Aminolevulinate hydro-lyase(adding 5-aminolevulinate and (rxn00029), EC 4.2.1.24
   2 5-Aminolevulinate → 2 H2O + H+ + Porphobilinogen  (cytosol)

2. Porphobilinogen ammonia-lyase (polymerizing) (rxn00060), EC 2.5.1.61, 4.3.1.8
   H2O + 4 Porphobilinogen → 4 NH3 + Hydroxymethylbilane  (cytosol)

3. Hydroxymethylbilane hydro-lyase(cyclizing) (rxn02264), EC 4.2.1.75
   Hydroxymethylbilane ⇌ H2O + UroporphyrinogenIII  (cytosol)

4. S-Adenosyl-L-methionine:uroporphyrin-III C-methyltransferase (rxn02287), EC 2.1.1.107
   2 S-Adenosyl-L-methionine + UroporphyrinogenIII ⇌ 2 S-Adenosyl-homocysteine + 2 H+ + Precorrin 2  (cytosol)

5. S-Adenosyl-L-methionine:precorrin-4 C20-methyltransferase (rxn02775), EC 2.1.1.130
   S-Adenosyl-L-methionine + H+ + Precorrin 2 ⇌ S-Adenosyl-homocysteine + Precorrin 3A  (cytosol)

6. S-Adenosyl-L-methionine:1-precorrin-6Y C5,15-methyltransferase (rxn03491), EC 2.1.1.132
   2 S-Adenosyl-L-methionine + Precorrin 6B ⇌ CO2 + 2 S-Adenosyl-homocysteine + 2 H+ + Precorrin 8  (cytosol)

7. S-Adenosyl-L-methionine:precorrin-3B C17-methyltransferase (rxn03513), EC 2.1.1.131
   S-Adenosyl-L-methionine + Precorrin 3B ⇌ S-Adenosyl-homocysteine + 2 H+ + Precorrin 4  (cytosol)

8. S-adenosyl-L-methionine:precorrin-4 C11 methyltransferase (rxn03514), EC 2.1.1.133
   S-Adenosyl-L-methionine + Precorrin 4 ⇌ S-Adenosyl-homocysteine + H+ + Precorrin 5  (cytosol)

9. precorrin-3B C17-methyltransferase (rxn04047), EC 2.1.1.131
   S-Adenosyl-L-methionine + Cobalt-precorrin 3 ⇌ S-Adenosyl-homocysteine + H+ + Cobalt-precorrin 4  (cytosol)

10. cobalt-precorrin-4 methyltransferase (rxn04048), EC 2.1.1.133
   S-Adenosyl-L-methionine + Cobalt-precorrin 4 ⇌ S-Adenosyl-homocysteine + Cobalt-precorrin 5  (cytosol)

11. rxn07587, EC 2.1.1.195
   S-Adenosyl-homocysteine + H+ + Cobalt-precorrin 6 → S-Adenosyl-L-methionine + Cobalt-precorrin 5B  (cytosol)

12. coproporphyrinogen-III:S-adenosyl-L-methionine (rxn04704), EC 1.3.99.22
   2 S-Adenosyl-L-methionine + CoproporphyrinogenIII ⇌ 2 CO2 + 2 L-Methionine + ProtoporphyrinogenIX + 2 5'-Deoxyadenosine  (cytosol)

13. S-adenosyl-L-methionine:cobalt-factor-II C20-methyltransferase (rxn14270), EC 2.1.1.151
   S-Adenosyl-L-methionine + Cobalt-precorrin 2 ⇌ S-Adenosyl-homocysteine + Cobalt-factor III  (cytosol)

14. rxn07588, EC 2.1.1.-, 2.1.1.132
   S-Adenosyl-homocysteine + H+ + Cobalt-precorrin 7 → S-Adenosyl-L-methionine + Cobalt-precorrin 6B  (cytosol)

15. precorrin-6A reductase (rxn04050), EC 1.3.1.54
   NADPH + H+ + Cobalt-precorrin 6 ⇌ NADP + Cobalt-precorrin 6B  (cytosol)

16. rxn07589, EC 2.1.1.196
   CO2 + S-Adenosyl-homocysteine + Cobalt-precorrin 8 → S-Adenosyl-L-methionine + Cobalt-precorrin 7  (cytosol)

17. rxn07586, EC 3.7.1.12
   H+ + Acetaldehyde + Cobalt-precorrin 5B → H2O + Cobalt-precorrin 5  (cytosol)

18. Precorrin 8X 11,12-methylmutase (rxn03512), EC 5.4.1.2
   H+ + Precorrin 8 ⇌ Hydrogenobyrinate  (cytosol)

19. rxn06887, EC 6.3.5.9
   2 H2O + 2 ATP + 2 L-Glutamine + Hydrogenobyrinate ⇌ 2 ADP + 2 Phosphate + 2 L-Glutamate + 2 H+ + Hydrogenobyrinate diamide  (cytosol)

20. adenosylcobyric acid synthase (glutamine-hydrolysing) (rxn03540), EC 6.3.5.10
   4 H2O + 4 ATP + 4 L-Glutamine + Adenosyl cobyrinate diamide ⇌ 4 ADP + 4 Phosphate + 4 L-Glutamate + 4 H+ + Adenosylcobyric acid  (cytosol)

21. L-Glutamate:tRNA(Glu) ligase (AMP-forming) (rxn06937), EC 6.1.1.17, 6.1.1.24
   ATP + L-Glutamate + H+ + tRNA-Glu → PPi + AMP + L-Glutamyl-tRNA-Glu  (cytosol)

22. L-glutamate-semialdehyde: NADP+ (rxn06591), EC 1.2.1.70
   NADPH + H+ + L-Glutamyl-tRNA-Glu ⇌ NADP + L-Glutamate1-semialdehyde + tRNA-Glu  (cytosol)

23. (S)-4-Amino-5-oxopentanoate 4,5-aminomutase (rxn01629), EC 5.4.3.8
   5-Aminolevulinate ⇌ L-Glutamate1-semialdehyde  (cytosol)

24. rxn06979, EC 6.3.1.-
   2 H2O + 2 ATP + 2 L-Glutamine + Cobyrinate ⇌ 2 ADP + 2 Phosphate + 2 L-Glutamate + 2 H+ + Cob(II)yrinate diamide  (cytosol)

25. cobaltochelatase (rxn10476), EC 6.6.1.2
   H2O + ATP + Co2+ + Hydrogenobyrinate diamide ⇌ ADP + Phosphate + 2 H+ + Cob(II)yrinate diamide  (cytosol)

26. adenosylcobyric acid:(R)-1-aminopropan-2-yl phosphate ligase (rxn04384), EC 6.3.1.10
   ATP + (R)-1-Aminopropan-2-yl phosphate + Adenosylcobyric acid ⇌ ADP + Phosphate + 2 H+ + Adenosyl cobinamide phosphate  (cytosol)

27. Adenosyl cobinamide kinase (rxn03536), EC 2.7.1.156
   ADP + H+ + Adenosyl cobinamide phosphate → ATP + Adenosyl cobinamide  (cytosol)

28. adenosylcobinamide amidohydrolase (rxn03541), EC 3.5.1.90
   H2O + Adenosyl cobinamide → 1-Aminopropan-2-ol + Adenosylcobyric acid  (cytosol)

29. ATP:cobinamide Cobeta-adenosyltransferase (rxn05029), EC 2.5.1.17
   Triphosphate + Adenosyl cobinamide → ATP + Cobinamide  (cytosol)

30. adenosylcobyric acid:(R)-1-aminopropan-2-ol ligase (ADP-forming) (rxn05054), EC 6.3.1.10
   ADP + Phosphate + H+ + Adenosyl cobinamide → ATP + 1-Aminopropan-2-ol + Adenosylcobyric acid  (cytosol)

31. Adenosyl cobinamide phosphate guanyltransferase (rxn03537), EC 2.7.7.62
   GTP + H+ + Adenosyl cobinamide phosphate ⇌ PPi + Adenosylcobinamide-GDP  (cytosol)

32. Adenosylcobalamin 5'-phosphate synthase (rxn03538), EC 2.7.8.26
   alpha-Ribazole + Adenosylcobinamide-GDP ⇌ GMP + Calomide  (cytosol)

33. cob(I)alamin adenosyltransferase (rxn08194), EC 2.5.1.17
   ATP + Cbl ⇌ Calomide + Triphosphate  (cytosol)

34. ATP:cob(I)yrinic acid-a,c-diamide Cobeta-adenosyltransferase (rxn03535), EC 2.5.1.17
   Triphosphate + Adenosyl cobyrinate diamide → ATP + Cob(I)yrinate diamide  (cytosol)

35. rxn04413, EC 2.7.1.156
   GDP + H+ + Adenosyl cobinamide phosphate → GTP + Adenosyl cobinamide  (cytosol)

36. Uroporphyrinogen-III carboxy-lyase (rxn02288), EC 4.1.1.37
   4 H+ + UroporphyrinogenIII ⇌ 4 CO2 + CoproporphyrinogenIII  (cytosol)

37. S-Adenosyl-L-methionine:uroporphyrin-III C-methyltransferase (rxn02056), EC 4.99.1.4
   2 H+ + Siroheme → Sirohydrochlorin + Fe2+  (cytosol)

38. S-Adenosyl-L-methionine:uroporphyrin-III C-methyltransferase (rxn02774), EC 1.3.1.76, 2.1.1.107
   NADH + H+ + Sirohydrochlorin → NAD + Precorrin 2  (cytosol)

39. Protoporphyrin ferro-lyase (rxn00224), EC 4.99.1.1
   Protoporphyrin + Fe2+ → Heme + 2 H+  (cytosol)

40. Mg-protoporphyrin IX magnesium-lyase (rxn02733), EC 6.6.1.1
   H2O + ATP + Mg + Protoporphyrin ⇌ ADP + Phosphate + 3 H+ + Mg-protoporphyrin IX  (cytosol)

41. Nicotinate-nucleotide:dimethylbenzimidazole (rxn02897), EC 2.4.2.21
   Nicotinate ribonucleotide + Dimethylbenzimidazole ⇌ H+ + Niacin + alpha-Ribazole 5'-phosphate  (cytosol)

42. alpha-ribazole 5-phosphate phosphatase (rxn03150), EC 3.1.3.73
   H2O + alpha-Ribazole 5'-phosphate → Phosphate + H+ + alpha-Ribazole  (cytosol)

43. Uroporphyrinogen I carboxy-lyase (rxn03384), EC 4.1.1.37
   4 H+ + UroporphyrinogenI ⇌ 4 CO2 + CoproporphyrinogenI  (cytosol)

44. precorrin-6Y:NADP+ oxidoreductase (rxn03492), EC 1.3.1.54
   NADP + Precorrin 6B ⇌ NADPH + H+ + Precorrin 6A  (cytosol)

45. sirohydrochlorin cobalt-lyase (rxn04045), EC 4.99.1.3
   Cobalt-precorrin 2 → 2 H+ + Co2+ + Sirohydrochlorin  (cytosol)

46. precorrin-8X methylmutase (rxn04052), EC 5.4.1.2
   Cobalt-precorrin 8 ⇌ Cobyrinate  (cytosol)

47. L-threonine-O-3-phosphate carboxy-lyase (rxn04385), EC 4.1.1.81
   H+ + L-Threonine phosphate → CO2 + (R)-1-Aminopropan-2-yl phosphate  (cytosol)